Cell cycle organisation > cell cycle control > cyclin-dependent regulation > cyclin-dependent protein kinase complex
Musa acuminata, MapMan bin assignment (PLAZA 5.0)

Identifier: 13.1.1.2
Parent bin: Cell cycle organisation > cell cycle control > cyclin-dependent regulation
Child terms with annotated genes: Cell cycle organisation > cell cycle control > cyclin-dependent regulation > cyclin-dependent protein kinase complex > catalytic component CDKA (6); Cell cycle organisation > cell cycle control > cyclin-dependent regulation > cyclin-dependent protein kinase complex > catalytic component CDKB (5); Cell cycle organisation > cell cycle control > cyclin-dependent regulation > cyclin-dependent protein kinase complex > catalytic component CDKC (1); Cell cycle organisation > cell cycle control > cyclin-dependent regulation > cyclin-dependent protein kinase complex > catalytic component CDKD (2); Cell cycle organisation > cell cycle control > cyclin-dependent regulation > cyclin-dependent protein kinase complex > catalytic component CDKE (2); Cell cycle organisation > cell cycle control > cyclin-dependent regulation > cyclin-dependent protein kinase complex > catalytic component CDKF (3); Cell cycle organisation > cell cycle control > cyclin-dependent regulation > cyclin-dependent protein kinase complex > catalytic component CDKG (4); Cell cycle organisation > cell cycle control > cyclin-dependent regulation > cyclin-dependent protein kinase complex > scaffolding component CKS (3)

Cell cycle organisation > cell cycle control > cyclin-dependent regulation > cyclin-dependent protein kinase complex > catalytic component CDKA (6):
Ma04_g04740, Ma11_g03070, Ma03_g27930, Ma08_g00060, Ma11_g15910, Ma04_g04730

Cell cycle organisation > cell cycle control > cyclin-dependent regulation > cyclin-dependent protein kinase complex > catalytic component CDKB (5):
Ma04_g02480, Ma09_g11970, Ma03_g03510, Ma06_g00530, Ma06_g00930

Cell cycle organisation > cell cycle control > cyclin-dependent regulation > cyclin-dependent protein kinase complex > catalytic component CDKC (1):
Ma05_g05100

Cell cycle organisation > cell cycle control > cyclin-dependent regulation > cyclin-dependent protein kinase complex > catalytic component CDKD (2):
Ma03_g08900, Ma09_g16500

Cell cycle organisation > cell cycle control > cyclin-dependent regulation > cyclin-dependent protein kinase complex > catalytic component CDKE (2):
Ma11_g21780, Ma05_g20260

Cell cycle organisation > cell cycle control > cyclin-dependent regulation > cyclin-dependent protein kinase complex > catalytic component CDKF (3):
Ma10_g15050, Ma06_g15500, Ma10_g22090

Cell cycle organisation > cell cycle control > cyclin-dependent regulation > cyclin-dependent protein kinase complex > catalytic component CDKG (4):
Ma05_g27690, Ma08_g01060, Ma08_g08620, Ma11_g13810

Cell cycle organisation > cell cycle control > cyclin-dependent regulation > cyclin-dependent protein kinase complex > scaffolding component CKS (3):
Ma02_g13560, Ma02_g13600, Ma04_g31680
